Cell cycle organisation > mitosis and meiosis > sister chromatid separation > cohesin loading > SCC2-SCC4 adherin complex > adherin (SCC4)
Selaginella moellendorffii, MapMan bin assignment (PLAZA 5.0)

Identifier: 13.3.4.2.1.2
Parent bin: Cell cycle organisation > mitosis and meiosis > sister chromatid separation > cohesin loading > SCC2-SCC4 adherin complex

Genes assigned to this bin (1):
- SMO119G0519
